Folate Metabolism in Nocardia puris NBRC 108233
Subsystem of EMBL GEMs Nocardia puris NBRC 108233, a genome-scale metabolic model of Nocardia puris NBRC 108233. It holds 14 reactions and 15 genes.
The model file names no subsystems; reactions are grouped by the subsystem or pathway that their identifiers have in BiGG, VMH, KEGG or MetaCyc, so a group may be only a fragment of its pathway.

reaction | equation | compartment | EC | gene rule | PMID
Folate reductase | NADPH + Folate → 7,8-Dihydrofolate + NADP+ | cytosol | 1.5.1.3 | WP_067513351.1 | -
Glycolaldehyde dehydrogenase | Glycolaldehyde + H2O + NAD+ → Glycolate + 2 H+ + NADH | cytosol | 1.2.1.21 | WP_067508176.1 or WP_067508569.1 or WP_067510099.1 | -
2-amino-4-hydroxy-6-hydroxymethyldihydropteridine diphosphokinase | ATP + 2 Amino 4 hydroxy 6 hydroxymethyl 7 8 dihydropteridine → AMP + H+ + 2 Amino 4 hydroxy 6 hydroxymethyl 7 8 dihydropteridine diphosphate | cytosol | - | WP_067513302.1 | -
Dihydropteroate synthase | 4-Aminobenzoate + 2 Amino 4 hydroxy 6 hydroxymethyl 7 8 dihydropteridine diphosphate → Dihydropteroate + Diphosphate | cytosol | 2.5.1.15 | WP_067508456.1 or WP_067513300.1 | -
Aminomethyltransferase | 5-Formyltetrahydrofolate + H+ → H2O + 5,10-Methenyltetrahydrofolate | cytosol | 2.1.2.10 | WP_067511134.1 | -
Methenyltetrahydrofolate cyclohydrolase | H2O + 5,10-Methenyltetrahydrofolate ⇌ 10-Formyltetrahydrofolate + H+ | cytosol | 3.5.4.9 | WP_067511172.1 or WP_067511190.1 | -
Formyltetrahydrofolate deformylase | 10-Formyltetrahydrofolate + H2O → Formate + H+ + 5,6,7,8-Tetrahydrofolate | cytosol | 3.5.1.10 | WP_067505927.1 | -
Formate-tetrahydrofolate ligase | ATP + Formate + 5,6,7,8-Tetrahydrofolate → 10-Formyltetrahydrofolate + ADP + Phosphate | cytosol | 6.3.4.3 | WP_067511190.1 | -
Glycine Cleavage System | Glycine + NAD+ + 5,6,7,8-Tetrahydrofolate → CO2 + 5,10-Methylenetetrahydrofolate + NADH + Ammonium | cytosol | 2.1.2.10 | WP_067502386.1 | -
Methylenetetrahydrofolate dehydrogenase (NADP) | 5,10-Methylenetetrahydrofolate + NADP+ ⇌ 5,10-Methenyltetrahydrofolate + NADPH | cytosol | 1.5.1.5 | WP_067511190.1 | -
Tetrahydrofolate aminomethyltransferase | H2O + 5,10-Methenyltetrahydrofolate → 5-Formyltetrahydrofolate + H+ | cytosol | 2.1.2.10 | - | -
5 formethyltetrahydrofolate cyclo ligase | 5-Formyltetrahydrofolate + ATP → ADP + 5,10-Methenyltetrahydrofolate + Phosphate | cytosol | 6.3.3.2 | WP_067513887.1 | -
Methylenetetrahydrofolate dehydrogenase  NAD | 5,10-Methylenetetrahydrofolate + NAD+ → 5,10-Methenyltetrahydrofolate + NADH | cytosol | 1.5.1.15 | WP_067511190.1 or WP_067512503.1 | -
5 10 methylenetetrahydrofolatereductase  NADPH | 2 H+ + 5,10-Methylenetetrahydrofolate + NADPH → 5-Methyltetrahydrofolate + NADP+ | cytosol | 1.5.1.20 | WP_084537869.1 | -